KBase model GCF_000283515.1: Valine, leucine and isoleucine degradation
Organism: Sphingobium sp. SYK-6
23 reactions and 24 genes.
The model file names no subsystems; reactions are grouped by the subsystem or pathway that their identifiers have in BiGG, VMH, KEGG or MetaCyc, so a group may be only a fragment of its pathway.

1. Propanoyl-CoA:carbon-dioxide ligase (ADP-forming) (rxn01355_c0), EC 6.4.1.3
   ATP + Propionyl-CoA + H2CO3 => ADP + Phosphate + H+ + D-methylmalonyl-CoA  (cytosol)
   Genes: SLG_RS12220 or SLG_RS12255
   KEGG R01859

2. Methylmalonyl-CoA epimerase (rxn01996_c0), EC 5.1.99.1
   L-methylmalonyl-CoA <=> D-methylmalonyl-CoA  (cytosol)
   Genes: SLG_RS12245
   KEGG R02765

3. (2S,3S)-3-hydroxy-2-methylbutanoyl-CoA:NAD+ oxidoreductase (rxn02933_c0), EC 1.1.1.178, 1.1.1.35
   NAD + 2-methyl-3-hydroxy-butyryl-CoA <=> NADH + H+ + 2-Methylacetoacetyl-CoA  (cytosol)
   Genes: SLG_RS01575 and SLG_RS10590
   KEGG R04203

4. acetyl-CoA:propanoyl-CoA 2-C-acetyltransferase (rxn00676_c0), EC 2.3.1.16, 2.3.1.9
   Acetyl-CoA + Propionyl-CoA <=> CoA + 2-Methylacetoacetyl-CoA  (cytosol)
   Genes: SLG_RS12250 and SLG_RS13875 and SLG_RS10585 and SLG_RS17350 and SLG_RS03785
   KEGG R00927

5. 2-methylpropanoyl-CoA:enzyme N6-(dihydrolipoyl)lysine S-(2-methylpropanoyl)transferase (rxn01925_c0), EC 2.3.1.168
   Dihydrolipoamide + Isobutyryl-CoA <=> CoA + S-(2-Methylpropionyl)-dihydrolipoamide  (cytosol)
   Genes: SLG_RS04745
   KEGG R02662

6. rxn07431 (rxn07431_c0), EC 1.2.4.4
   Lipoamide + 2-Methyl-1-hydroxypropyl-TPP <=> TPP + S-(2-Methylpropionyl)-dihydrolipoamide  (cytosol)
   Genes: SLG_RS04735 and SLG_RS04740
   KEGG R07600

7. rxn07434 (rxn07434_c0), EC 1.2.4.4
   TPP + H+ + 3MOP => CO2 + 2-Methyl-1-hydroxybutyl-TPP  (cytosol)
   Genes: SLG_RS04735 and SLG_RS04740
   KEGG R07603

8. rxn07435 (rxn07435_c0), EC 1.2.4.4
   Lipoamide + 2-Methyl-1-hydroxybutyl-TPP <=> TPP + S-(2-Methylbutanoyl)-dihydrolipoamide-E  (cytosol)
   Genes: SLG_RS04735 and SLG_RS04740
   KEGG R07604

9. rxn07433 (rxn07433_c0), EC 1.2.4.4
   Lipoamide + 3-Methyl-1-hydroxybutyl-TPP <=> TPP + S-(3-Methylbutanoyl)-dihydrolipoamide-E  (cytosol)
   Genes: SLG_RS04735 and SLG_RS04740
   KEGG R07602

10. rxn07430 (rxn07430_c0), EC 1.2.4.4
   TPP + H+ + 3-Methyl-2-oxobutanoate => CO2 + 2-Methyl-1-hydroxypropyl-TPP  (cytosol)
   Genes: SLG_RS04735 and SLG_RS04740
   KEGG R07599

11. rxn07432 (rxn07432_c0), EC 1.2.4.4
   TPP + H+ + 4MOP => CO2 + 3-Methyl-1-hydroxybutyl-TPP  (cytosol)
   Genes: SLG_RS04735 and SLG_RS04740
   KEGG R07601

12. 3-methylbutanoyl-CoA:enzyme N6-(dihydrolipoyl)lysine S-(3-methylbutanoyl)transferase (rxn06586_c0), EC 2.3.1.168
   Dihydrolipoamide + Isovaleryl-CoA <=> CoA + S-(3-Methylbutanoyl)-dihydrolipoamide-E  (cytosol)
   Genes: SLG_RS04745
   KEGG R04097

13. (S)-2-methylbutanoyl-CoA:enzyme N6-(dihydrolipoyl)lysine S-(2-methylbutanoyl)transferase (rxn06335_c0), EC 2.3.1.168
   Dihydrolipoamide + 2-Methylbutyryl-CoA <=> CoA + S-(2-Methylbutanoyl)-dihydrolipoamide-E  (cytosol)
   Genes: SLG_RS04745
   KEGG R03174

14. L-Isoleucine:2-oxoglutarate aminotransferase (rxn01575_c0), EC 2.6.1.42
   2-Oxoglutarate + L-Isoleucine <=> L-Glutamate + 3MOP  (cytosol)
   Genes: SLG_RS17750
   KEGG R02199

15. L-Valine:2-oxoglutarate aminotransferase (rxn00903_c0), EC 2.6.1.42, 2.6.1.6
   2-Oxoglutarate + L-Valine <=> L-Glutamate + 3-Methyl-2-oxobutanoate  (cytosol)
   Genes: SLG_RS17750
   KEGG R01214

16. L-Leucine:2-oxoglutarate aminotransferase (rxn00806_c0), EC 2.6.1.42, 2.6.1.6, 2.6.1.67
   2-Oxoglutarate + L-Leucine <=> L-Glutamate + 4MOP  (cytosol)
   Genes: SLG_RS17750
   KEGG R01090

17. L-leucine:NAD+ oxidoreductase(deaminating) (rxn00804_c0), EC 1.4.1.9
   H2O + NAD + L-Leucine <=> NADH + NH3 + H+ + 4MOP  (cytosol)
   Genes: SLG_RS06615
   KEGG R01088

18. L-Valine:NAD+ oxidoreductase(deaminating) (rxn01045_c0), EC 1.4.1.-, 1.4.1.23, 1.4.1.9
   H2O + NAD + L-Valine <=> NADH + NH3 + H+ + 3-Methyl-2-oxobutanoate  (cytosol)
   Genes: SLG_RS06615
   KEGG R01434

19. (S)-3-Hydroxyisobutyryl-CoA hydro-lyase (rxn02949_c0), EC 4.2.1.17
   H2O + Methacrylyl-CoA <=> (S)-3-Hydroxyisobutyryl-CoA  (cytosol)
   Genes: SLG_RS17345 and SLG_RS03780 and SLG_RS12400 and SLG_RS07875 and SLG_RS12240
   KEGG R04224

20. (2S,3S)-3-Hydroxy-2-methylbutanoyl-CoA hydro-liase (rxn02934_c0), EC 4.2.1.17
   2-methyl-3-hydroxy-butyryl-CoA <=> H2O + Tiglyl-CoA  (cytosol)
   Genes: (SLG_RS17345 and SLG_RS03780 and SLG_RS12400 and SLG_RS07875 and SLG_RS12240) or SLG_RS10590
   KEGG R04204

21. 3-Methylbutanoyl-CoA:(acceptor) 2,3-oxidoreductase (rxn02866_c0), EC 1.3.8.4, 1.3.99.10, 1.3.99.3
   FADH2 + Dimethylacryloyl-CoA => FAD + H+ + Isovaleryl-CoA  (cytosol)
   Genes: SLG_RS04785
   KEGG R04095

22. (R)-Methylmalonyl-CoA CoA-carbonylmutase (rxn00602_c0), EC 5.4.99.2
   L-methylmalonyl-CoA <=> Succinyl-CoA  (cytosol)
   Genes: SLG_RS12235
   KEGG R00833

23. 3-Methylcrotonoyl-CoA:carbon-dioxide ligase (ADP-forming) (rxn02889_c0), EC 6.4.1.4
   ATP + H2CO3 + Dimethylacryloyl-CoA <=> ADP + Phosphate + H+ + 3-Methylglutaconyl-CoA  (cytosol)
   Genes: SLG_RS04770 or SLG_RS04775
   KEGG R04138